# Nitrogen metabolism - Desulfolutivibrio sulfodismutans
KEGG pathway dsd00910
Organism: Desulfolutivibrio sulfodismutans (Prokaryotes > Bacteria > Thermodesulfobacteriota > Desulfolutivibrio)
The steps and any description are KEGG's general ones. This genome's genes are matched to them by orthology.
Class: Metabolism > Energy metabolism

The biological process of the nitrogen cycle is a complex interplay among different microorganisms catalyzing different reactions, where nitrogen is found in various oxidation states ranging from +5 in nitrate to -3 in ammonia. The core nitrogen cycle involves four reduction pathways and two oxidation pathways. Nitrogen fixation is the process of reducing atmospheric molecular nitrogen to ammonia, a biologically useful reduced form incorporated into amino acids and other vital compounds. The ability of fixing atmospheric nitrogen by the nitrogenase enzyme complex is present in restricted prokaryotes (diazotrophs). The other reduction pathways are assimilatory nitrate reduction and dissimilatory nitrate reduction both for conversion to ammonia, and denitrification. Denitrification is a respiration in which nitrate or nitrite is reduced as a terminal electron acceptor under low oxygen or anoxic conditions, producing gaseous nitrogen compounds (N2, NO and N2O) to the atmosphere. The two oxidation pathways are nitrification and anaerobic ammonium oxidation (anammox). Nitrification is the oxidation of ammonia (NH3) with oxygen into nitrite followed by the oxidation of nitrite into nitrate. The first step is performed by ammonia-oxidizing microorganisms (e.g., Nitrosomonas and Nitrosococcus) and the second step by nitrite-oxidizing microorganisms (e.g., Nitrobacter). Anammox is a biochemical process of oxidizing ammonium (NH4+) into dinitrogen gas (N2) using nitrite as an electron acceptor. It occurs in the anammoxosome, a membrane bound compartment inside the cytoplasm, of anammox bacteria (e.g., Planctomycetes).

## Reactions
  Nitrogen => Ammonia. 16 ATP + Nitrogen + 8 Reduced ferredoxin + 8 H+ + 16 H2O <=> 16 Orthophosphate + 16 ADP + 8 Oxidized ferredoxin + 2 Ammonia + Hydrogen (R05185, EC 1.18.6.1). Catalysed by nitrogenase delta subunit: anfG (GD606_12215); nitrogenase molybdenum-iron protein alpha chain: anfD (GD606_12210), nifD (GD606_19410); nitrogenase iron protein NifH: GD606_12195, nifH (GD606_19425); nitrogenase molybdenum-iron protein beta chain: anfK (GD606_12220), nifK (GD606_19405).
  Nitrite => Ammonia. Ammonia + 2 H2O + 6 Ferricytochrome c <=> Nitrite + 6 Ferrocytochrome c + 6 H+ (R05712, EC 1.7.2.2). Catalysed by nitrite reductase (cytochrome c-552): GD606_17050; cytochrome c nitrite reductase small subunit: nrfH (GD606_17055).
  Ammonia => L-Glutamine. ATP + L-Glutamate + Ammonia <=> ADP + Orthophosphate + L-Glutamine (R00253, EC 6.3.1.2). Catalysed by glutamine synthetase: GD606_12320, GD606_17460.
  L-Glutamate <=> Ammonia. L-Glutamate + NADP+ + H2O <=> 2-Oxoglutarate + Ammonia + NADPH + H+ (R00248, EC 1.4.1.13). Catalysed by glutamate synthase (NADPH) large chain: GD606_04805; glutamate synthase (NADPH) small chain: gltA (GD606_12590), GD606_16765.
  L-Glutamine => L-Glutamate. 2 L-Glutamate + NADP+ <=> L-Glutamine + 2-Oxoglutarate + NADPH + H+ (R00114, EC 1.4.1.13). Catalysed by glutamate synthase (NADPH) large chain: GD606_04805; glutamate synthase (NADPH) small chain: gltA, GD606_16765.
  CO2 => HCO3-. HCO3- + H+ <=> CO2 + H2O (R10092, EC 4.2.1.1). Catalysed by carbonic anhydrase: GD606_02430, GD606_18465.
  Hydroxylamine => Ammonia. Ammonia + NAD+ + H2O <=> Hydroxylamine + NADH + H+ (R00143, EC 1.7.99.1). Catalysed by hydroxylamine reductase: hcp (GD606_10370), hcp (GD606_14375).
  2-Nitropropane => Nitrite. Ethylnitronate + Oxygen + Reduced FMN <=> Acetaldehyde + Nitrite + FMN + H2O (R00025, EC 1.13.12.16). Catalysed by nitronate monooxygenase: GD606_12530.

## Compounds on the reference map, across all species
Oxygen; CO2; Ammonia; L-Glutamate; Formate; L-Glutamine; Nitrite; Carbamoyl phosphate; Hydroxylamine; Nitrate; HCO3-; Formamide; Nitric oxide; Nitrogen; Nitrile; Nitrous oxide; Cyanate; Carbamate; Hydrazine; Nitroalkane

## Modules complete in this genome
  Nitrogen fixation, nitrogen => ammonia (M00175)

## Related pathways
  Arginine biosynthesis; Alanine, aspartate and glutamate metabolism; Cyanoamino acid metabolism; Glyoxylate and dicarboxylate metabolism; Methane metabolism; Other carbon fixation pathways
